# Solute transport > channels > MIP family

Organism: Carica papaya
Source: MapMan bin assignment (PLAZA 5.0)

Solute transport > channels > MIP family > Nodulin-26-like intrinsic protein (NIP) (7):
- Cpa.g.sc10.91
- Cpa.g.sc37.127
- Cpa.g.c28186.2
- Cpa.g.sc124.12
- Cpa.g.sc147.2
- Cpa.g.sc140.52
- Cpa.g.sc65.137

Solute transport > channels > MIP family > plasma membrane intrinsic protein (PIP) (10):
- Cpa.g.c46788
- Cpa.g.sc102.8
- Cpa.g.sc11.12
- Cpa.g.sc163.11
- Cpa.g.sc19.203
- Cpa.g.sc20.92
- Cpa.g.sc216.6
- Cpa.g.sc53.82
- Cpa.g.sc6.301
- Cpa.g.sc74.5

Solute transport > channels > MIP family > tonoplast intrinsic protein (TIP) (7):
Cpa.g.sc92.94, Cpa.g.sc829.3, Cpa.g.sc1.351, Cpa.g.sc2391.1, Cpa.g.sc190.39, Cpa.g.sc3.329, Cpa.g.sc7.263

Solute transport > channels > MIP family > small basic intrinsic protein (SIP) (3):
Cpa.g.c33833, Cpa.g.sc92.56, Cpa.g.sc676.1

Solute transport > channels > MIP family > X-intrinsic protein (XIP) (2):
- Cpa.g.sc37.204
- Cpa.g.sc37.203

Identifier: 24.3.1
Parent bin: Solute transport > channels
Child terms with annotated genes: Solute transport > channels > MIP family > Nodulin-26-like intrinsic protein (NIP) (7); Solute transport > channels > MIP family > plasma membrane intrinsic protein (PIP) (10); Solute transport > channels > MIP family > tonoplast intrinsic protein (TIP) (7); Solute transport > channels > MIP family > small basic intrinsic protein (SIP) (3); Solute transport > channels > MIP family > X-intrinsic protein (XIP) (2)
